L-lysine degradation via saccharopine pathway in Paraburkholderia fungorum

Class: Amino-acid degradation. Proteins placed by automatic annotation (unreviewed entries).

Sub-pathway: glutaryl-CoA from L-lysine
Step 6 of 6: dihydrolipoyllysine-residue succinyltransferase (EC 2.3.1.61). Genes: SAMN05443245_1555 (A0A1H1BAK1)
  N(6)-[(R)-dihydrolipoyl]-L-lysyl-[protein] + succinyl-CoA = N(6)-[(R)-S(8)-succinyldihydrolipoyl]-L-lysyl-[protein] + CoA [RHEA:15213]
